One subsystem of 2692236.3 (emmamglass/ProbioticsAndWomensHealth), a genome-scale metabolic model of Thalassovita mangrovi: 3 reactions and 18 genes.
The model file names no subsystems; reactions are grouped by the subsystem or pathway that their identifiers have in BiGG, VMH, KEGG or MetaCyc, so a group may be only a fragment of its pathway.
The model names genes by KEGG entries, such as pacd:EGX94_10230. These are probably homologs, not this organism's own genes.

reaction | equation | compartment | EC | gene rule | PMID
rxn07573 | 3-Oxostearoyl-CoA + NADPH + H+ ⇌ 3-Hydroxystearoyl-CoA + NADP | cytosol | 1.1.1.- | pacd:EGX94_10230 or kfl:Kfla_0295 or msm:MSMEG_2536 or rom:EI983_10140 or salo:EF888_15860 or ahg:AHOG_11860 or nio:NITINOP_2516 or lap:ACP90_18635 or thw:BMG03_09905 or paby:Ga0080574_TMP172 or dwd:DSCW_59070 or afq:AFA_06550 or dwd:DSCW_59060 or noh:G5V57_06290 or tgl:HFZ77_04620 or labp:FJ695_01330 | -
rxn07725 | (6Z,9Z,12Z,15Z,18Z,21Z)-3-Hydroxytetracosahexa-6,9,12,15,18,21- enoyl-CoA ⇌ (2E,6Z,9Z,12Z,15Z,18Z,21Z)-Tetracosahepta-2,6,9,12,15,18,21-enoyl- CoA + H2O | cytosol | 4.2.1.- | tgl:HFZ77_06650 or tgl:HFZ77_17045 | -
rxn07741 | (6Z,9Z,12Z,15Z,18Z)-3-Hydroxytetracosapenta-6,9,12,15,18-enoyl-CoA ⇌ (2E,6Z,9Z,12Z,15Z,18Z)-Tetracosahexa-2,6,9,12,15,18-enoyl-CoA + H2O | cytosol | 4.2.1.- | tgl:HFZ77_06650 or tgl:HFZ77_17045 | -

Subsystem: Biosynthesis of unsaturated fatty acids